L-valine biosynthesis in Aspergillus tanneri

Class: Amino-acid biosynthesis. Proteins placed by automatic annotation (unreviewed entries).

Sub-pathway: L-valine from pyruvate
Step 1 of 4: acetolactate synthase (EC 2.2.1.6). Genes: EYZ11_013315 (A0A4S3IXZ2), EYZ11_001526 (A0A4S3JUC0)
  2 pyruvate + H(+) = (2S)-2-acetolactate + CO2 [RHEA:25249]
Step 2 of 4: ketol-acid reductoisomerase (NADP(+)) (EC 1.1.1.86); ketol-acid reductoisomerase [NAD(P)(+)] (EC 1.1.1.383). Genes: EYZ11_008243 (A0A4S3JAX8)
  (2R)-2,3-dihydroxy-3-methylbutanoate + NADP(+) = (2S)-2-acetolactate + NADPH + H(+) [RHEA:22068]
  (2R,3R)-2,3-dihydroxy-3-methylpentanoate + NADP(+) = (S)-2-ethyl-2-hydroxy-3-oxobutanoate + NADPH + H(+) [RHEA:13493]
Step 3 of 4: dihydroxy-acid dehydratase (EC 4.2.1.9). Genes: EYZ11_012070 (A0A4S3J162)
  (2R)-2,3-dihydroxy-3-methylbutanoate = 3-methyl-2-oxobutanoate + H2O [RHEA:24809]
  (2R,3R)-2,3-dihydroxy-3-methylpentanoate = (S)-3-methyl-2-oxopentanoate + H2O [RHEA:27694]
Step 3 of 4: dihydroxy-acid dehydratase (EC 4.2.1.9). Genes: EYZ11_011710 (A0A4S3J236)
  (2R,3R)-2,3-dihydroxy-3-methylpentanoate = (S)-3-methyl-2-oxopentanoate + H2O [RHEA:27694]
  (2R)-2,3-dihydroxy-3-methylbutanoate = 3-methyl-2-oxobutanoate + H2O [RHEA:24809]

Not placed at a step:
Other members. Genes: EYZ11_000667 (A0A4S3JWL8)
